Cell division > cell cycle organisation > sister chromatid separation > cohesin establishment > cohesin cofactor (WAPL)
Physcomitrium patens, MapMan bin assignment (MapMan store resource 542)

Identifier: 13.2.5.3.1
Parent bin: Cell division > cell cycle organisation > sister chromatid separation > cohesin establishment

Genes assigned to this bin (2):
- pp3c9_20340v3.1
- pp3c9_20349v3.1
